Organism: Petunia axillaris
Source: MapMan bin assignment (PLAZA 5.0)

Genes assigned to this bin (1):
- Peaxi162Scf00130g00723

MapMan bin: Protein translocation > nucleus > nucleocytoplasmic transport > nuclear pore complex (NPC) > linker subcomplex > scaffold nucleoporin (NUP93)
Identifier: 23.5.1.1.3.1
Parent bin: Protein translocation > nucleus > nucleocytoplasmic transport > nuclear pore complex (NPC) > linker subcomplex
